Pathway: Pyruvate metabolism - Nicotiana attenuata (coyote tobacco)
KEGG pathway nau00620
Organism: Nicotiana attenuata (coyote tobacco) (Eukaryotes > Plants > Eudicots > Nightshade family)
Projected from a reference pathway through KEGG orthologs, so not all of it need apply to this organism.
Class: Metabolism > Carbohydrate metabolism

C4-dicarboxylic acid cycle, NADP - malic enzyme type (module M00172, complete in this genome):
1) Phosphoenolpyruvate => Oxaloacetate. Orthophosphate + Oxaloacetate <=> H2O + Phosphoenolpyruvate + CO2 (R00345, EC 4.1.1.31). Catalysed by phosphoenolpyruvate carboxylase: 109218126, 109229245, 109240245, 109229179, 109226677.
2) Oxaloacetate <=> (S)-Malate. (S)-Malate + NADP+ <=> Oxaloacetate + NADPH + H+ (R00343, EC 1.1.1.82). Catalysed by malate dehydrogenase (NADP+): 109216464, 109209080.
3) (S)-Malate <=> Pyruvate + CO2. (S)-Malate + NADP+ <=> Pyruvate + CO2 + NADPH + H+ (R00216, EC 1.1.1.40). Catalysed by malate dehydrogenase (oxaloacetate-decarboxylating)(NADP+): 109225295, 109240596, 109210316, 109237427.
4) Pyruvate <=> Phosphoenolpyruvate. ATP + Pyruvate + Orthophosphate <=> AMP + Phosphoenolpyruvate + Diphosphate (R00206, EC 2.7.9.1). Catalysed by pyruvate, orthophosphate dikinase: 109237988.

Pyruvate oxidation, pyruvate => acetyl-CoA (module M00307, complete in this genome):
1) Pyruvate + Thiamin diphosphate => 2-(alpha-Hydroxyethyl)thiamine diphosphate. Pyruvate + Thiamin diphosphate <=> 2-(alpha-Hydroxyethyl)thiamine diphosphate + CO2 (R00014, EC 1.2.4.1). Catalysed by pyruvate dehydrogenase E1 component subunit alpha: 109244821, 109228543, 109208645, 109208647, 109207587; pyruvate dehydrogenase E1 component subunit beta: 109242333, 109243559, 109226902, 109231407, 109216613.
2) 2-(alpha-Hydroxyethyl)thiamine diphosphate + Enzyme N6-(lipoyl)lysine <=> [Dihydrolipoyllysine-residue acetyltransferase] S-acetyldihydrolipoyllysine + Thiamin diphosphate (R03270, EC 1.2.4.1). Catalysed by pyruvate dehydrogenase E1 component subunit alpha: 109244821, 109228543, 109208645, 109208647, 109207587; pyruvate dehydrogenase E1 component subunit beta: 109242333, 109243559, 109226902, 109231407, 109216613.
3) [Dihydrolipoyllysine-residue acetyltransferase] S-acetyldihydrolipoyllysine <=> Acetyl-CoA + Enzyme N6-(dihydrolipoyl)lysine. Acetyl-CoA + Enzyme N6-(dihydrolipoyl)lysine <=> CoA + [Dihydrolipoyllysine-residue acetyltransferase] S-acetyldihydrolipoyllysine (R02569, EC 2.3.1.12). Catalysed by pyruvate dehydrogenase E2 component (dihydrolipoyllysine-residue acetyltransferase): 109242387, 109243578, 109232062, 109226564, 109234602, 109226919.
- Alternative to steps 1-3: Pyruvate => Acetyl-CoA. Pyruvate + CoA + NAD+ <=> Acetyl-CoA + CO2 + NADH + H+ (R00209, EC 1.2.1.104). Catalysed by pyruvate dehydrogenase E1 component subunit alpha: 109244821, 109228543, 109208645, 109208647, 109207587; pyruvate dehydrogenase E1 component subunit beta: 109242333, 109243559, 109226902, 109231407, 109216613; dihydrolipoyl dehydrogenase: 109235719, 109222903, 109233010, 109225144, 109225151; pyruvate dehydrogenase E2 component (dihydrolipoyllysine-residue acetyltransferase): 109242387, 109243578, 109232062, 109226564, 109234602, 109226919.
4) Enzyme N6-(dihydrolipoyl)lysine <=> Enzyme N6-(lipoyl)lysine. Enzyme N6-(dihydrolipoyl)lysine + NAD+ <=> Enzyme N6-(lipoyl)lysine + NADH + H+ (R07618, EC 1.8.1.4). Catalysed by dihydrolipoyl dehydrogenase: 109235719, 109222903, 109233010, 109225144, 109225151.

Further reactions:
- Oxaloacetate <=> (S)-Malate. (S)-Malate + NAD+ <=> Oxaloacetate + NADH + H+ (R00342, EC 1.1.1.37). Catalysed by malate dehydrogenase: 109237246, 109239064, 109220558, 109221966; malate dehydrogenase: 109213586, 109211238, 109230769, 109211734, 109226664, 109232416.
- Phosphoenolpyruvate => Pyruvate. ATP + Pyruvate <=> ADP + Phosphoenolpyruvate (R00200, EC 2.7.1.40). Catalysed by pyruvate kinase: 109237151, 109242490, 109243545, 109229529, 109207982, 109208100, 109219113, 109229418, 109239795, 109216013, 109229714, 109244436.
- Acetyl phosphate => Acetate. Acetyl phosphate + H2O <=> Acetate + Orthophosphate (R00317, EC 3.6.1.7). Catalysed by acylphosphatase: 109230498, 109229140.
- Acetate <=> Acetyl adenylate. ATP + Acetate <=> Diphosphate + Acetyl adenylate (R00316, EC 6.2.1.1). Catalysed by acetyl-CoA synthetase: 109228460, 109242942; acetate/butyrate---CoA ligase: 109232129, 109241295.
- Acetyl adenylate <=> Acetyl-CoA. Acetyl adenylate + CoA <=> AMP + Acetyl-CoA (R00236, EC 6.2.1.1). Catalysed by acetyl-CoA synthetase: 109228460, 109242942; acetate/butyrate---CoA ligase: 109232129, 109241295.
- Acetyl-CoA => Acetoacetyl-CoA. 2 Acetyl-CoA <=> CoA + Acetoacetyl-CoA (R00238, EC 2.3.1.9). Catalysed by acetyl-CoA C-acetyltransferase: 109205684, 109228626, 109211968.
- Acetyl-CoA => (S)-Malate. (S)-Malate + CoA <=> Acetyl-CoA + H2O + Glyoxylate (R00472, EC 2.3.3.9). Catalysed by malate synthase: 109239293.
- (S)-Malate <=> Pyruvate. (S)-Malate + NAD+ <=> Pyruvate + CO2 + NADH + H+ (R00214, EC 1.1.1.39). Catalysed by malate dehydrogenase (decarboxylating): 109229152, 109237538.
- Acetyl-CoA => Malonyl-CoA. ATP + Acetyl-CoA + HCO3- <=> ADP + Orthophosphate + Malonyl-CoA (R00742, EC 6.4.1.2). Catalysed by acetyl-CoA carboxylase, biotin carboxylase subunit: 109239208; acetyl-CoA carboxylase carboxyl transferase subunit alpha: 109238206, 109229425; acetyl-CoA carboxylase carboxyl transferase subunit beta: accD (34583125), 109210965; acetyl-CoA carboxylase biotin carboxyl carrier protein: 109211524, 109221423, 109241131; acetyl-CoA carboxylase / biotin carboxylase 1: 109237604, 109216383.
- Acetyl-CoA => alpha-Isopropylmalate. alpha-Isopropylmalate + CoA <=> Acetyl-CoA + 3-Methyl-2-oxobutanoic acid + H2O (R01213, EC 2.3.3.13). Catalysed by 2-isopropylmalate synthase: 109212468, 109220398, 109214226, 109231311.
- (R)-Lactate => Pyruvate. (R)-Lactate + 2 Ferricytochrome c <=> Pyruvate + 2 Ferrocytochrome c + 2 H+ (R00197, EC 1.1.2.4). Catalysed by D-lactate dehydrogenase (cytochrome): 109219547.
- Oxaloacetate <=> Phosphoenolpyruvate. ATP + Oxaloacetate <=> ADP + Phosphoenolpyruvate + CO2 (R00341, EC 4.1.1.49). Catalysed by phosphoenolpyruvate carboxykinase (ATP): 109213845, 109233069.
- Phosphoenolpyruvate => Pyruvate. Nucleoside triphosphate + Pyruvate <=> NDP + Phosphoenolpyruvate (R02320, EC 2.7.1.40). Catalysed by pyruvate kinase: 109237151, 109242490, 109243545, 109229529, 109207982, 109208100, 109219113, 109229418, 109239795, 109216013, 109229714, 109244436.
- (S)-Malate <=> Fumarate. (S)-Malate <=> Fumarate + H2O (R01082, EC 4.2.1.2). Catalysed by fumarate hydratase, class II: 109235264, 109235381.
- (S)-Lactate <=> Pyruvate. (S)-Lactate + NAD+ <=> Pyruvate + NADH + H+ (R00703, EC 1.1.1.27). Catalysed by L-lactate dehydrogenase: 109232867, 109216926.
- Ethanol <=> Acetaldehyde. Ethanol + NADP+ <=> Acetaldehyde + NADPH + H+ (R00746, EC 1.1.1.2). Catalysed by alcohol dehydrogenase (NADP+): 109229579, 109229463.
- Acetaldehyde <=> Acetate. Acetaldehyde + NAD+ + H2O <=> Acetate + NADH + H+ (R00710, EC 1.2.1.3). Catalysed by aldehyde dehydrogenase (NAD+): 109227124, 109235412, 109226769, 109240285, 109242120; aldehyde dehydrogenase family 7 member A1: 109212832.
- Ethanol <=> Acetaldehyde. Ethanol + NAD+ <=> Acetaldehyde + NADH + H+ (R00754, EC 1.1.1.1). Catalysed by S-(hydroxymethyl)glutathione dehydrogenase / alcohol dehydrogenase: 109208045, 109235455, 109208714, 109244125; alcohol dehydrogenase class-P: 109207487, 109210921.
- (R)-S-Lactoylglutathione => (R)-Lactate. (R)-S-Lactoylglutathione + H2O <=> Glutathione + (R)-Lactate (R01736, EC 3.1.2.6). Catalysed by hydroxyacylglutathione hydrolase: 109212028, 109225743.
- Methylglyoxal => (R)-Lactate. (R)-Lactate <=> Methylglyoxal + H2O (R09796, EC 4.2.1.130). Catalysed by D-lactate dehydratase: 109226966.
- (R)-S-Lactoylglutathione <=> Methylglyoxal. (R)-S-Lactoylglutathione <=> Glutathione + Methylglyoxal (R02530, EC 4.4.1.5). Catalysed by lactoylglutathione lyase: 109212259, 109245014, 109210210, 109225620, 109209668.

Compounds on the reference map, across all species:
Pyruvate; Acetyl-CoA; Acetate; Oxaloacetate; Succinate; Formate; Thiamin diphosphate; Phosphoenolpyruvate; Malonyl-CoA; Acetaldehyde; Fumarate; (S)-Malate; (S)-Lactate; Acetyl phosphate; (R)-Lactate; Acetoacetyl-CoA; (S)-Lactaldehyde; Ethanol; Methylglyoxal; (R)-Lactaldehyde; (R)-2-Hydroxybutane-1,2,4-tricarboxylate; (R)-2-Ethylmalate; alpha-Isopropylmalate; Acetylenedicarboxylate; (R)-S-Lactoylglutathione; 2-Hydroxyethylenedicarboxylate; 2-(alpha-Hydroxyethyl)thiamine diphosphate; Acetyl adenylate; 2-Propylmalate; Enzyme N6-(lipoyl)lysine; Enzyme N6-(dihydrolipoyl)lysine; [Dihydrolipoyllysine-residue acetyltransferase] S-acetyldihydrolipoyllysine

Modules complete in this genome:
- C4-dicarboxylic acid cycle, NADP - malic enzyme type (M00172)
- CAM (Crassulacean acid metabolism), dark (M00168)
- Pyruvate oxidation, pyruvate => acetyl-CoA (M00307)
- CAM (Crassulacean acid metabolism), light (M00169)

Related pathways:
- Glycolysis / Gluconeogenesis; Citrate cycle (TCA cycle); Fatty acid biosynthesis; Alanine, aspartate and glutamate metabolism; Glycine, serine and threonine metabolism; Valine, leucine and isoleucine biosynthesis; Lysine biosynthesis; Glyoxylate and dicarboxylate metabolism; Propanoate metabolism; Butanoate metabolism; Nicotinate and nicotinamide metabolism
